Organism: Carica papaya
Source: MapMan bin assignment (PLAZA 5.0)

Component CAP-D2A (1):
Cpa.g.sc5.207

Component CAP-G (1):
Cpa.g.sc116.71

Component CAP-H (1):
Cpa.g.sc87.104

MapMan bin: Cell cycle organisation > mitosis and meiosis > chromatin condensation > condensin I complex
Identifier: 13.3.1.2
Parent bin: Cell cycle organisation > mitosis and meiosis > chromatin condensation
Child terms with annotated genes: Cell cycle organisation > mitosis and meiosis > chromatin condensation > condensin I complex > component CAP-D2A (1); Cell cycle organisation > mitosis and meiosis > chromatin condensation > condensin I complex > component CAP-G (1); Cell cycle organisation > mitosis and meiosis > chromatin condensation > condensin I complex > component CAP-H (1)
